Organism: Phyllostachys heterocycla
Source: PlantRegMap
Method: promoter motif matches that lie in conserved elements or pass the FunTFBS conservation filter

Targets with a functional binding site (FunTFBS) (56):
PH01002739G0330, PH01001635G0290, PH01000560G0740, PH01000010G1130, PH01002392G0160, PH01001740G0260, PH01005144G0070, PH01001763G0090, PH01005293G0040, PH01000458G0270, PH01001153G0100, PH01000171G1030, PH01002440G0180, PH01000327G0270, PH01001175G0040, PH01000922G0150, PH01000428G0370, PH01000843G0560, PH01002146G0170, PH01000290G0740, PH01000338G0170, PH01002561G0240, PH01000122G1280, PH01004598G0010, PH01006031G0060,
PH01000033G1800, PH01001656G0300, PH01002313G0050, PH01000135G1210, PH01002182G0340, PH01003422G0170, PH01001083G0060, PH01000150G1150, PH01001446G0210, PH01000810G0780, PH01001161G0520, PH01001993G0120, PH01001552G0320, PH01002230G0220, PH01000631G0540, PH01001113G0110, PH01004045G0170, PH01000008G1530, PH01003763G0110, PH01001588G0450, PH01000045G0230, PH01000114G0970, PH01000589G0750, PH01000053G0880, PH01000630G0150,
PH01000062G0590, PH01000198G1100, PH01000223G0040, PH01001814G0430, PH01000290G0170, PH01001090G0490

Targets with a motif in a conserved element (93):
PH01000686G0340, PH01000809G0180, PH01000225G1470, PH01000666G0360, PH01000603G0050, PH01000085G0420, PH01003320G0070, PH01000012G1900, PH01000936G0260, PH01001637G0470, PH01000042G1280, PH01000569G0800, PH01003660G0030, PH01000721G0380, PH01002764G0170, PH01003491G0110, PH01000021G0800, PH01000005G2890, PH01000771G0310, PH01000323G0500, PH01004437G0120, PH01000264G1180, PH01003240G0100, PH01000871G0250, PH01000650G0610,
PH01000349G0440, PH01000656G0690, PH01002656G0020, PH01000038G1330, PH01004885G0050, PH01005362G0110, PH01000069G0750, PH01001592G0030, PH01000322G0510, PH01001407G0460, PH01004502G0160, PH01000175G0990, PH01000042G2190, PH01000953G0530, PH01005488G0040, PH01004004G0130, PH01000479G0310, PH01000352G0100, PH01000493G0150, PH01000173G0470, PH01000600G0380, PH01003904G0130, PH01000003G0060, PH01000114G0030, PH01000603G0860,
PH01002207G0220, PH01000000G0910, PH01000053G1380, PH01000989G0220, PH01001295G0520, PH01000853G0020, PH01003480G0100, PH01000355G0090, PH01000614G0160, PH01000049G1650, PH01001105G0180, PH01005355G0010, PH01000022G0660, PH01000014G1430, PH01000319G0720, PH01000871G0650, PH01001182G0420, PH01000160G0940, PH01001498G0080, PH01000143G0730, PH01003771G0170, PH01001141G0100, PH01000951G0320, PH01001425G0460, PH01000000G0960,
PH01000386G0730, PH01000011G2670, PH01002847G0050, PH01000049G2360, PH01000359G0930, PH01002076G0320, PH01003798G0070, PH01002201G0080, PH01000239G0530, PH01000019G0150, PH01003475G0030, PH01000343G0410, PH01000653G0090, PH01000283G0400, PH01000325G0810, PH01000154G1220, PH01000531G0200, PH01000376G0430

Regulon: PH01001517G0230 targets
